Organism: Fragaria x ananassa
Source: PlantRegMap
Method: promoter scan with the factor's binding motif, no further support

Genes with the motif in their promoter (154):
FANhyb_icon00000053_a.1.g00001.1, FANhyb_icon00000236_a.1.g00001.1, FANhyb_icon00000293_a.1.g00001.1, FANhyb_icon00000333_a.1.g00001.1, FANhyb_icon00000854_a.1.g00001.1, FANhyb_icon00001077_a.1.g00001.1, FANhyb_icon00001535_a.1.g00001.1, FANhyb_icon00001677_a.1.g00001.1, FANhyb_icon00001774_a.1.g00001.1, FANhyb_icon00002242_a.1.g00001.1, FANhyb_icon00002601_a.1.g00001.1, FANhyb_icon00002938_a.1.g00001.1, FANhyb_icon00003203_a.1.g00001.1, FANhyb_icon00003656_a.1.g00001.1, FANhyb_icon00003869_a.1.g00001.1, FANhyb_icon00005046_a.1.g00001.1, FANhyb_icon00005186_a.1.g00001.1, FANhyb_icon00006492_a.1.g00001.1, FANhyb_icon00007612_a.1.g00001.1, FANhyb_icon00007836_a.1.g00001.1, FANhyb_icon00007937_a.1.g00001.1, FANhyb_icon00008362_a.1.g00001.1, FANhyb_icon00010631_a.1.g00001.1, FANhyb_icon00010977_a.1.g00001.1, FANhyb_icon00011621_a.1.g00001.1,
FANhyb_icon00012005_a.1.g00001.1, FANhyb_icon00012062_a.1.g00001.1, FANhyb_icon00012183_a.1.g00001.1, FANhyb_icon00012628_a.1.g00001.1, FANhyb_icon00013711_a.1.g00001.1, FANhyb_icon00014111_a.1.g00001.1, FANhyb_icon00015328_a.1.g00001.1, FANhyb_icon00015503_a.1.g00001.1, FANhyb_icon00015588_a.1.g00001.1, FANhyb_icon00016182_a.1.g00001.1, FANhyb_icon00018927_a.1.g00001.1, FANhyb_icon00019714_a.1.g00001.1, FANhyb_icon00021864_a.1.g00001.1, FANhyb_icon00022685_a.1.g00001.1, FANhyb_icon00023720_a.1.g00001.1, FANhyb_icon00023782_a.1.g00001.1, FANhyb_icon00026034_a.1.g00001.1, FANhyb_icon00026173_a.1.g00001.1, FANhyb_icon00029080_a.1.g00001.1, FANhyb_icon00035776_a.1.g00001.1, FANhyb_icon00038657_a.1.g00001.1, FANhyb_icon00042734_a.1.g00001.1, FANhyb_icon00042999_a.1.g00001.1, FANhyb_icon00046936_a.1.g00001.1, FANhyb_icon00052208_a.1.g00001.1,
FANhyb_icon14888333_r.1.g00001.1, FANhyb_icon15230811_o.1.g00001.1, FANhyb_icon16212291_s.1.g00001.1, FANhyb_icon17484986_s.1.g00001.1, FANhyb_icon18092059_s.1.g00001.1, FANhyb_icon18269427_o.1.g00001.1, FANhyb_icon18637101_r.1.g00001.1, FANhyb_icon18671953_s.1.g00001.1, FANhyb_icon19028785_s.1.g00001.1, FANhyb_icon19683027_s.1.g00001.1, FANhyb_icon20662074_s.1.g00001.1, FANhyb_rscf00000002.1.g00049.1, FANhyb_rscf00000003.1.g00023.1, FANhyb_rscf00000009.1.g00008.1, FANhyb_rscf00000035.1.g00001.1, FANhyb_rscf00000036.1.g00004.1, FANhyb_rscf00000036.1.g00005.1, FANhyb_rscf00000045.1.g00027.1, FANhyb_rscf00000046.1.g00002.1, FANhyb_rscf00000064.1.g00013.1, FANhyb_rscf00000071.1.g00008.1, FANhyb_rscf00000074.1.g00005.1, FANhyb_rscf00000085.1.g00004.1, FANhyb_rscf00000085.1.g00010.1, FANhyb_rscf00000096.1.g00007.1,
FANhyb_rscf00000104.1.g00015.1, FANhyb_rscf00000127.1.g00006.1, FANhyb_rscf00000184.1.g00009.1, FANhyb_rscf00000196.1.g00013.1, FANhyb_rscf00000196.1.g00014.1, FANhyb_rscf00000211.1.g00004.1, FANhyb_rscf00000213.1.g00006.1, FANhyb_rscf00000229.1.g00002.1, FANhyb_rscf00000236.1.g00009.1, FANhyb_rscf00000255.1.g00011.1, FANhyb_rscf00000265.1.g00008.1, FANhyb_rscf00000266.1.g00004.1, FANhyb_rscf00000270.1.g00016.1, FANhyb_rscf00000324.1.g00009.1, FANhyb_rscf00000324.1.g00010.1, FANhyb_rscf00000337.1.g00009.1, FANhyb_rscf00000374.1.g00004.1, FANhyb_rscf00000395.1.g00001.1, FANhyb_rscf00000408.1.g00003.1, FANhyb_rscf00000411.1.g00009.1, FANhyb_rscf00000414.1.g00007.1, FANhyb_rscf00000415.1.g00008.1, FANhyb_rscf00000421.1.g00005.1, FANhyb_rscf00000425.1.g00006.1, FANhyb_rscf00000437.1.g00009.1,
FANhyb_rscf00000446.1.g00011.1, FANhyb_rscf00000447.1.g00001.1, FANhyb_rscf00000483.1.g00005.1, FANhyb_rscf00000483.1.g00006.1, FANhyb_rscf00000556.1.g00008.1, FANhyb_rscf00000581.1.g00009.1, FANhyb_rscf00000607.1.g00003.1, FANhyb_rscf00000664.1.g00005.1, FANhyb_rscf00000685.1.g00004.1, FANhyb_rscf00000735.1.g00002.1, FANhyb_rscf00000747.1.g00001.1, FANhyb_rscf00000794.1.g00006.1, FANhyb_rscf00000864.1.g00003.1, FANhyb_rscf00000868.1.g00006.1, FANhyb_rscf00000923.1.g00002.1, FANhyb_rscf00000929.1.g00001.1, FANhyb_rscf00000947.1.g00004.1, FANhyb_rscf00000964.1.g00006.1, FANhyb_rscf00000996.1.g00002.1, FANhyb_rscf00001277.1.g00003.1, FANhyb_rscf00001358.1.g00002.1, FANhyb_rscf00001417.1.g00001.1, FANhyb_rscf00001418.1.g00001.1, FANhyb_rscf00001436.1.g00001.1, FANhyb_rscf00001589.1.g00002.1,
FANhyb_rscf00001589.1.g00003.1, FANhyb_rscf00001595.1.g00004.1, FANhyb_rscf00001686.1.g00002.1, FANhyb_rscf00001698.1.g00001.1, FANhyb_rscf00001713.1.g00002.1, FANhyb_rscf00001732.1.g00001.1, FANhyb_rscf00001900.1.g00001.1, FANhyb_rscf00002092.1.g00001.1, FANhyb_rscf00002272.1.g00001.1, FANhyb_rscf00002362.1.g00001.1, FANhyb_rscf00002778.1.g00002.1, FANhyb_rscf00003565.1.g00001.1, FANhyb_rscf00003752.1.g00002.1, FANhyb_rscf00004179.1.g00001.1, FANhyb_rscf00004185.1.g00003.1, FANhyb_rscf00004465.1.g00001.1, FANhyb_rscf00004527.1.g00001.1, FANhyb_rscf00004698.1.g00002.1, FANhyb_rscf00004858.1.g00001.1, FANhyb_rscf00004949.1.g00001.1, FANhyb_rscf00005133.1.g00001.1, FANhyb_rscf00005190.1.g00001.1, FANhyb_rscf00005517.1.g00001.1, FANhyb_rscf00005881.1.g00001.1, FANhyb_rscf00006040.1.g00001.1,
FANhyb_rscf00006113.1.g00001.1, FANhyb_rscf00006180.1.g00001.1, FANhyb_rscf00007083.1.g00001.1, FANhyb_rscf00007504.1.g00001.1

Regulon: FANhyb_rscf00002483.1.g00001.1 targets
